Pathway: Aminoacyl-tRNA biosynthesis - Castellaniella defragrans
KEGG pathway cdn00970
Organism: Castellaniella defragrans (Prokaryotes > Bacteria > Betaproteobacteria > Castellaniella)
Derived from the reference map by orthology, which does not show that the pathway is active here.
Class: Genetic Information Processing > Translation

Reactions
L-Tyrosine => L-Tyrosyl-tRNA(Tyr). ATP + L-Tyrosine + tRNA(Tyr) <=> AMP + Diphosphate + L-Tyrosyl-tRNA(Tyr) (R02918, EC 6.1.1.1). Catalysed by tyrosyl-tRNA synthetase: BN940_17626.
L-Alanine => L-Alanyl-tRNA. ATP + L-Alanine + tRNA(Ala) <=> AMP + Diphosphate + L-Alanyl-tRNA (R03038, EC 6.1.1.7). Catalysed by alanyl-tRNA synthetase: BN940_11671.
L-Arginine => L-Arginyl-tRNA(Arg). ATP + L-Arginine + tRNA(Arg) <=> AMP + Diphosphate + L-Arginyl-tRNA(Arg) (R03646, EC 6.1.1.19). Catalysed by arginyl-tRNA synthetase: BN940_01556.
L-Asparaginyl-tRNA(Asn) => L-Aspartyl-tRNA(Asn). L-Asparaginyl-tRNA(Asn) + L-Glutamate + Orthophosphate + ADP <=> L-Aspartyl-tRNA(Asn) + L-Glutamine + ATP + H2O (R04212, EC 6.3.5.6). Catalysed by aspartyl-tRNA(Asn)/glutamyl-tRNA(Gln) amidotransferase subunit A: BN940_16291, BN940_17956; aspartyl-tRNA(Asn)/glutamyl-tRNA(Gln) amidotransferase subunit B: BN940_17961; aspartyl-tRNA(Asn)/glutamyl-tRNA(Gln) amidotransferase subunit C: BN940_17951.
L-Cysteine => L-Cysteinyl-tRNA(Cys). ATP + L-Cysteine + tRNA(Cys) <=> AMP + Diphosphate + L-Cysteinyl-tRNA(Cys) (R03650, EC 6.1.1.16). Catalysed by cysteinyl-tRNA synthetase: BN940_04871.
L-Glutamine => Glutaminyl-tRNA. ATP + L-Glutamine + tRNA(Gln) <=> AMP + Diphosphate + Glutaminyl-tRNA (R03652, EC 6.1.1.18). Catalysed by glutaminyl-tRNA synthetase: BN940_14611.
Glutaminyl-tRNA => L-Glutamyl-tRNA(Gln). Glutaminyl-tRNA + L-Glutamate + Orthophosphate + ADP <=> L-Glutamyl-tRNA(Gln) + L-Glutamine + ATP + H2O (R03905, EC 6.3.5.7). Catalysed by aspartyl-tRNA(Asn)/glutamyl-tRNA(Gln) amidotransferase subunit A: BN940_16291, BN940_17956; aspartyl-tRNA(Asn)/glutamyl-tRNA(Gln) amidotransferase subunit B: BN940_17961; aspartyl-tRNA(Asn)/glutamyl-tRNA(Gln) amidotransferase subunit C: BN940_17951.
Glycine => Glycyl-tRNA(Gly). ATP + Glycine + tRNA(Gly) <=> AMP + Diphosphate + Glycyl-tRNA(Gly) (R03654, EC 6.1.1.14). Catalysed by glycyl-tRNA synthetase alpha chain: BN940_16516; glycyl-tRNA synthetase beta chain: BN940_16521.
L-Histidine => L-Histidyl-tRNA(His). ATP + L-Histidine + tRNA(His) <=> AMP + Diphosphate + L-Histidyl-tRNA(His) (R03655, EC 6.1.1.21). Catalysed by histidyl-tRNA synthetase: BN940_08361.
L-Isoleucine => L-Isoleucyl-tRNA(Ile). ATP + L-Isoleucine + tRNA(Ile) <=> AMP + Diphosphate + L-Isoleucyl-tRNA(Ile) (R03656, EC 6.1.1.5). Catalysed by isoleucyl-tRNA synthetase: BN940_11371.
L-Leucine => L-Leucyl-tRNA. ATP + L-Leucine + tRNA(Leu) <=> AMP + Diphosphate + L-Leucyl-tRNA (R03657, EC 6.1.1.4). Catalysed by leucyl-tRNA synthetase: BN940_05766.
L-Lysine => L-Lysyl-tRNA. ATP + L-Lysine + tRNA(Lys) <=> AMP + Diphosphate + L-Lysyl-tRNA (R03658, EC 6.1.1.6). Catalysed by lysyl-tRNA synthetase, class II: BN940_11141.
L-Methionine => L-Methionyl-tRNA. ATP + L-Methionine + tRNA(Met) <=> AMP + Diphosphate + L-Methionyl-tRNA (R03659, EC 6.1.1.10). Catalysed by methionyl-tRNA synthetase: BN940_15256.
L-Methionyl-tRNA + 10-Formyltetrahydrofolate <=> Tetrahydrofolate + N-Formylmethionyl-tRNA (R03940, EC 2.1.2.9). Catalysed by methionyl-tRNA formyltransferase: BN940_03246, BN940_10766.
L-Phenylalanine => L-Phenylalanyl-tRNA(Phe). ATP + L-Phenylalanine + tRNA(Phe) <=> AMP + Diphosphate + L-Phenylalanyl-tRNA(Phe) (R03660, EC 6.1.1.20). Catalysed by phenylalanyl-tRNA synthetase alpha chain: BN940_09011; phenylalanyl-tRNA synthetase beta chain: BN940_09016.
L-Proline => L-Prolyl-tRNA(Pro). ATP + L-Proline + tRNA(Pro) <=> AMP + Diphosphate + L-Prolyl-tRNA(Pro) (R03661, EC 6.1.1.15). Catalysed by prolyl-tRNA synthetase: BN940_16901.
L-Serine => L-Seryl-tRNA(Ser). ATP + L-Serine + tRNA(Ser) <=> AMP + Diphosphate + L-Seryl-tRNA(Ser) (R03662, EC 6.1.1.11). Catalysed by seryl-tRNA synthetase: BN940_06961.
L-Threonine => L-Threonyl-tRNA(Thr). ATP + L-Threonine + tRNA(Thr) <=> AMP + Diphosphate + L-Threonyl-tRNA(Thr) (R03663, EC 6.1.1.3). Catalysed by threonyl-tRNA synthetase: BN940_08921.
L-Tryptophan => L-Tryptophanyl-tRNA(Trp). ATP + L-Tryptophan + tRNA(Trp) <=> AMP + Diphosphate + L-Tryptophanyl-tRNA(Trp) (R03664, EC 6.1.1.2). Catalysed by tryptophanyl-tRNA synthetase: BN940_13081.
L-Valine => L-Valyl-tRNA(Val). ATP + L-Valine + tRNA(Val) <=> AMP + Diphosphate + L-Valyl-tRNA(Val) (R03665, EC 6.1.1.9). Catalysed by valyl-tRNA synthetase: BN940_08336.
L-Aspartate => L-Aspartyl-tRNA(Asp). tRNA(Asp) + L-Aspartate + ATP <=> L-Aspartyl-tRNA(Asp) + Diphosphate + AMP (R05577, EC 6.1.1.12). Catalysed by aspartyl-tRNA synthetase: BN940_01991.
L-Glutamate => L-Glutamyl-tRNA(Glu). tRNA(Glu) + L-Glutamate + ATP <=> L-Glutamyl-tRNA(Glu) + Diphosphate + AMP (R05578, EC 6.1.1.17). Catalysed by glutamyl-tRNA synthetase: BN940_17701.
L-Serine => L-Seryl-tRNA(Sec). ATP + L-Serine + tRNA(Sec) <=> AMP + Diphosphate + L-Seryl-tRNA(Sec) (R08218, EC 6.1.1.11). Catalysed by seryl-tRNA synthetase: BN940_06961.

Other genes on the map
BN940_11571: tRNA-Ala [K14218]
BN940_12266: tRNA-Ala [K14218]
BN940_15631: tRNA-Ala [K14218]
BN940_16816: tRNA-Ala [K14218]
BN940_04601: tRNA-Arg [K14219]
BN940_13276: tRNA-Arg [K14219]
BN940_14931: tRNA-Arg [K14219]
BN940_18041: tRNA-Arg [K14219]
BN940_12086: tRNA-Asn [K14220]
BN940_15621: tRNA-Asp [K14221]
BN940_13926: tRNA-Cys [K14222]
BN940_16316: tRNA-Gln [K14223]
BN940_15626: tRNA-Glu [K14224]
BN940_00816: tRNA-Gly [K14225]
BN940_06196: tRNA-Gly [K14225]
BN940_16026: tRNA-Gly [K14225]
BN940_04651: tRNA-His [K14226]
BN940_12271: tRNA-Ile [K14227]
BN940_16821: tRNA-Ile [K14227]
BN940_04236: tRNA-Leu [K14228]
BN940_07631: tRNA-Leu [K14228]
BN940_11211: tRNA-Leu [K14228]
BN940_13756: tRNA-Leu [K14228]
BN940_13786: tRNA-Leu [K14228]
BN940_07486: tRNA-Lys [K14229]
BN940_16611: tRNA-Lys [K14229]
BN940_07561: tRNA-Met [K14230]
BN940_09406: tRNA-Met [K14230]
BN940_12756: tRNA-Met [K14230]
BN940_03001: tRNA-Phe [K14231]
BN940_03651: tRNA-Pro [K14232]
BN940_04531: tRNA-Pro [K14232]
BN940_09086: tRNA-Pro [K14232]
BN940_04896: tRNA-Ser [K14233]
BN940_06971: tRNA-Ser [K14233]
BN940_13801: tRNA-Ser [K14233]
BN940_17596: tRNA-Ser [K14233]
BN940_00811: tRNA-Thr [K14234]
BN940_01766: tRNA-Thr [K14234]
BN940_12146: tRNA-Thr [K14234]
BN940_00801: tRNA-Trp [K14235]
BN940_00821: tRNA-Tyr [K14236]
BN940_07606: tRNA-Val [K14237]
BN940_08906: tRNA-Val [K14237]
BN940_17546: tRNA-Val [K14237]
